Regulon: TCX2 targets
Species: Arabidopsis thaliana
Database: PlantRegMap
Transcription factor gene: AT4G14770
Family: CPP
Product: TESMIN/TSO1-like CXC 2
Method: promoter scan with the factor's binding motif, no further support

Genes with the motif in their promoter (753):
PR1, AT5G43920, AT5G06210, AT5G20790, MLO9, AT1G27930, DMC1, AT1G06690, AT3G51070, AT5G59140, AT5G44520, AT1G69060, ESL1, AT1G48950, CYP705A33, SCRL22, WIP3, AT3G07200, SDR3, DL1, SHT, AT1G49330, AT1G50340, KNAT2, AT1G70390,
SKOR, TGG3, AT5G59540, AT1G05280, AT5G08055, AT2G04940, G18F, AT5G62620, SERAT2;2, AT1G06840, EIF3B-2, AT3G08820, GUS3, CLASP, AT5G65040, AT2G43018, AT2G18840, AT3G56390, SAR1, PUR7, GF14 PHI, AT4G20300, LDOX, GALK, AT5G56160,
AT1G63640, DWA1, DRP5A, AT5G06420, AT1G73750, AT4G04880, AT3G12510, AT3G21290, E13L3, AT5G37474, CSTF77, UMAMIT41, AT4G21895, AT4G38330, AT2G10921, LBD42, AT1G51870, AT5G26110, FLA16, AT4G00750, AT1G65484, AT4G03020, AT4G38650, DFL1, AT5G34883,
AT5G64342, AT2G23171, AT1G61450, AT4G20930, AT1G73020, DFO, AT3G01410, SK7, GA3, GS2, Plsp2A, AT3G44960, PGR5-LIKE A, AT5G49152, AT1G77150, VPS46.2, AHP5, AT1G03810, AT1G64910, OS9, AT1G72700, AT1G61430, AT3G62710, AT1G70900, AT5G54220,
AT3G44115, AT3G24513, ANL2, AT3G26070, AT1G29350, PGIP1, G4, AT3G27610, XT1, AT1G05020, PYD2, AT5G02160, OTS2, AT3G62180, AT5G33390, sks12, AT3G19790, AT5G34905, DOF4.7, AT1G05730, AT4G04320, AT1G05390, RLF, AT2G33730, AT1G36060,
EMB2762, AT1G63420, AT2G43580, AT5G13380, AT5G51170, AT5G60966, WIH1, TPPD, BSL1, RABA5b, AT5G53670, AT3G01250, AT3G44261, AT1G57775, AT1G55210, 2A6, AT1G27420, ROC1, AT3G01260, AT1G20520, AT4G24820, AT4G12580, AT2G47020, AT1G62850, RAD9,
AT5G57230, AT4G08263, IRE, AT2G05050, AT5G47160, AT1G75070, AT3G66654, AT1G13607, AT3G58090, AT5G66270, ACS9, AT1G34440, AT5G41690, AT4G21820, DABB1, AT5G01870, AT5G24206, AT5G18460, AT5G23250, SK20, XW6, AT3G08930, ZIP5, AT5G64170, AT1G11800,
AT3G07670, AT1G09880, AT5G27290, CAC3, AT3G61660, PYD4, AT2G25370, AT1G44820, AT4G13550, AT2G24530, NHL2, AT2G14846, AT3G30387, AT5G42280, EMB2729, ABCG24, AT5G20440, AT4G15460, AT1G08220, TRFL5, AT4G09775, AT5G40030, ESB1, AT5G19290, AT3G44590,
AT1G57240, AT3G02250, AT5G48655, AT4G33620, AT1G30780, AT4G00755, LHCB3, SPS1, IQD24, AT2G18940, AT2G16835, AT4G29310, NIH, HEI10, GAE2, SUVH9, AT1G58060, AT1G17430, AT1G29010, AT2G42350, AT1G80930, AT2G42520, AT2G38160, MIR397a, ACA10,
CML43, AT4G27450, GEM, Fes1C, ENODL6, GRF1, AT4G37520, VAMP726, AT5G58280, CYCD2;1, MPK18, WRKY45, AT5G17090, AT1G32430, AT1G16870, AT1G06100, AT4G33420, HMG2, AT2G16505, AT1G53110, AGL6, AT5G41420, SPL5, AT5G60680, ARA4,
AT5G58210, SAE1B, AT4G01580, AT4G16650, CRK38, AT3G58510, PRF5, RH39, ACBP5, AT4G07515, AT1G03365, AT5G54850, PTR6, AT3G05340, AT2G16040, TSB1, SAUR75, AT2G24545, AT1G06000, AT5G15190, THO5, CTF2B, CIPK8, AT3G48900, AT4G27240,
AT4G37682, AT3G45230, PAA2, PLL4, AT2G16030, AT1G57720, AT2G40760, AT1G11070, AT3G19550, AT2G25740, AT5G06700, AT1G71480, AT3G27140, AT3G20690, ATK2, AT3G20898, IBR1, MSL10, AT1G49260, AT4G29750, AT1G63610, JASON, AT5G64420, AT5G39460, AT1G65920,
EDA32, AT1G04350, AT3G26250, AT4G11230, AT5G57410, AT2G29910, AT5G36000, AGP12, AT3G15536, AtSPO22, AT2G32415, AT5G67620, AT1G54820, HAP8, AT5G55856, AT3G55690, AT1G79020, EMB2754, RUG3, HTA2, CASP5, AT4G21065, AT4G37250, AT2G39300, JAX1,
AT1G03506, AGL62, AT1G20880, PRD3, AT5G40700, AT2G21990, AT5G41130, DER2.1, AT5G60150, AT1G25112, AT5G16470, GSL8, UCC3, AT4G37510, ALDH6B2, AT5G27300, AT1G66530, AT3G09010, AT1G57360, AT3G16780, AT1G63540, AT4G32240, UTR3, AT3G45955, AT1G43260,
ROP2, SYP112, AT5G45850, AT3G55140, XT2, UBP1A, ARLA1C, SHB1, AT3G26240, AT3G49370, TUB3, AT4G08876, AT2G36680, UBC3, AT2G20110, MIR418, PLC9, AT5G02360, AT5G11412, SOS2, PARVUS, AT1G19190, AT3G50150, CP1, AT4G18920,
AT4G01593, AT1G47830, RGP1, AT1G25480, AT3G17626, SBT5.4, AT5G34881, GL2, WAKL10, AT5G35090, AT4G08280, TCP5, AT2G46000, AT2G30300, AT2G28870, AT2G42240, AT3G30820, MYB96, NAC077, AT3G29000, DRB2, AT5G44400, AT3G17350, AT1G15620, AT1G77122,
AT2G47010, YUC8, AT1G03210, EB1a, PP2A-4, PRXR1, WPP3, AT3G11320, AT4G02120, NSL1, AT1G47915, GLX2-5, AT5G34887, AT3G07810, AT5G23340, AL3, GRP7, STN8, ERF3, SLAH4, AT1G19200, AT4G15810, AT1G24822, AT3G14860, AT4G10140,
AT3G21120, NdhU, AT3G01240, LCR73, AT1G38131, AT1G27580, BAM1, AT1G61415, ACS, FTSH1, AT3G19800, AT2G22590, ABCG18, MIR868, PLPB, AT3G55870, ENODL4, AT4G24950, AT2G05810, UBC8, AT5G36130, AT1G56415, AT5G45350, XRN2, LOG8,
AT4G36180, APS3, AT1G71360, RAN-1, NAC062, AT3G53940, AT5G46070, MIR830, AT1G50160, AT5G43790, AT3G17620, AT3G49160, AT2G23755, AT2G11271, AT4G28405, AT1G65500, AT3G30385, HAF01, AT1G65220, BUB3.1, SNOR30, AT3G04190, AT5G26700, AT2G30720, AT2G29020,
AT4G00610, AT1G52540, AT2G04930, B73, AT4G33930, AT4G36750, AT5G49140, AT3G60440, AT2G38370, AT1G24851, AT1G11660, AT5G64130, AT1G25097, FBA6, AT5G54050, SAC51, ABCC12, IREG3, AT5G60330, MIR171a, LURE1.1, AT1G08310, AT5G64180, ATS2, AT2G36110,
AT2G31862, AT3G25840, LOG1, AT3G51710, ALDH12A1, AT5G64343, AT2G41130, AT3G51690, AT1G14810, iqd17, AT5G22850, AT1G61410, OXS3, AT1G25180, AT2G03040, AT4G39630, AT5G40340, HST, AT1G28650, AT5G30495, SFR6, AT5G17270, RSZ22a, AT1G32030, AT1G16850,
AT3G03080, AT4G03090, ABCI10, CCR3, AT2G22340, AT1G34270, AT2G18750, AT3G46110, HYH, AT2G45060, AT5G52720, AT1G25025, AT4G08240, AT1G57420, AT5G38100, AT1G72645, AT1G58235, ER-ANT1, ABO5, SRFR1, EXPA1, AT2G05830, AT5G65685, AT5G48790, AT5G46150,
AT1G74820, AT1G10180, AT1G07070, AT2G37420, AT3G43740, AT2G24285, AT4G20000, AT1G56423, AT1G04340, GEX2, AT2G29670, AT1G57300, ATMG01040, AT5G23370, AT5G42720, AT5G51630, LIP1, AT5G40960, LOG9, AT1G32570, WRKY61, XBCP3, AT1G67760, AT5G54855, AT1G63200,
PCME, AT4G20980, AT1G22060, AT2G45220, AT1G70050, AT5G63620, AT3G61310, AT2G24330, AT3G50580, AT4G12900, AT4G33985, LCR34, AT2G15555, AT3G28410, AT1G27860, EME1B, AT4G13160, AT4G37230, AT2G47640, AT1G29355, AT4G37210, AT1G77405, AT4G15820, AT3G18410, PRN,
AT3G51915, ACR11, XLG3, AT5G21378, AT3G17740, AT2G13295, AT5G51300, AT1G57760, PI-4KBETA1, PDK, OTP51, AT5G17410, AT5G61865, XBAT33, AT2G05590, AT1G78740, AHP1, GMD1, HYP1, AT5G14990, AT3G24510, AT4G39838, AT4G36945, PKT4, PTAC5,
AT2G22345, AT1G09060, AT5G38840, AT2G38025, AT3G44713, LecRK-I.9, AT3G44700, AT3G16190, AT3G58760, AT4G11000, NAC003, AT1G24996, AT5G57785, UGT71B6, AT4G07965, AT-HF, AT5G40860, AT3G07890, SDH4, AT2G16016, AT5G22270, AT5G16700, AT5G09570, AT5G61180, AT2G38030,
AT3G09735, AT1G57180, AT4G25170, AT1G18830, AT3G24508, IRT1, CYP81D1, AT3G03272, AT3G56840, AT5G64341, AT5G45745, GLN1;4, ARF3, AT4G10507, AT1G26390, AT5G58720, P4H13, AT3G51230, AT4G21890, AGL16, GAMMA-ADAPTIN 1, AT3G49540, ALY4, AT4G37225, ACLB-1,
OGG1, AT3G50825, AT3G51020, AT3G22560, AT1G58460, AT4G04957, AT4G13150, AT3G55680, CYP77A9, AT1G16630, NPQ6, ARAC5, AT3G59070, alpha-ADR, AT2G30100, AT2G31985, AT4G32230, MIRO1, AT3G26760, ATCG00230, AT1G68200, AT4G09770, HDG9, APS4, AT4G01590,
AT4G05090, AT3G21465, AT5G59210, LTPG1, AT2G03290, ALA1, AT4G00880, FHY3, AT3G43470, AT3G20590, AT5G46025, AT5G59790, SWEET7, AT5G58900, ILR3, NIT4, AT5G43680, AT5G28960, SAUR9, AT2G03700, AT5G01910, AT5G34885, AT3G12050, AT2G14045, AT4G12360,
AT3G27640, PAO2, PGK1, PI-4KBETA2, VIM4, AT5G22315, HMT2, AT5G54340, AT5G60142, AS2, AT3G49270, AT5G45000, AT5G35370, AT5G37150, AT5G42460, AT4G33940, G3Pp1, AT3G62190, AT1G27160, SRO3, AT1G14680, AT2G07779, AT1G57630, LURE1.3, AT2G43260,
AT5G48240, AT3G28715, ZFN1
